Purine biosynthesis in Candidatus Fukatsuia symbiotica 5D

Genome GCF_003122425.1 (Gammaproteobacteria); 12 of 20 orthologous groups present.

- PurF, Glutamine phosphoribosylpyrophosphate amidotransferase (COG0034; EC 2.4.2.14): CCS41_RS04100 (WP_072550339.1, 505 aa)
- PurD, Phosphoribosylamine-glycine ligase (COG0151; EC 6.3.4.13): CCS41_RS10410 (WP_072550071.1, 430 aa)
- PurL1, Phosphoribosylformylglycinamidine (FGAM) synthase, synthetase domain (COG0046; EC 6.3.5.3): CCS41_RS16710 (WP_240313745.1, 768 aa)
- PurK, Phosphoribosylaminoimidazole carboxylase (NCAIR synthetase) (COG0026; EC 6.3.4.18): CCS41_RS01085 (WP_072549977.1, 354 aa)
- PurE, Phosphoribosylcarboxyaminoimidazole (NCAIR) mutase (COG0041; EC 5.4.99.18): CCS41_RS01080 (WP_072549978.1, 174 aa)
- PurC, Phosphoribosylaminoimidazole-succinocarboxamide (SAICAR) synthase (COG0152; EC 6.3.2.6): CCS41_RS05380 (WP_072550623.1, 237 aa)
- PurB, Adenylosuccinate lyase (COG0015; EC 4.3.2.2): CCS41_RS07935 (WP_072549660.1, 457 aa)
- PurH, Phosphoribosylaminoimidazolecarboxamide formyltransferase (AICAR transformylase) (COG0138; EC 2.1.2.3): CCS41_RS10405 (WP_083429588.1, 529 aa)
- PurA, Adenylosuccinate synthase (COG0104; EC 6.3.4.4): CCS41_RS05310 (WP_119797308.1, 459 aa)
- GuaB, IMP dehydrogenase/GMP reductase (COG0516; EC 1.1.1.205): CCS41_RS04060 (WP_162860096.1, 489 aa)
- GuaA1, GMP synthase, glutamine amidotransferase domain (COG0518; EC 6.3.5.2): CCS41_RS04055 (WP_072550331.1, 526 aa)
- GuaA2, GMP synthase, PP-ATPase domain/subunit (COG0519; EC 6.3.5.2): CCS41_RS04055 (WP_072550331.1, 526 aa)
Not found in this genome: PurN (COG0299), PurT (COG0027), PurU (COG0788), PurL2 (COG0047), PurS (COG1828), PurM (COG0150), PurP (COG1759), PurO (COG3363)
